Pathway: Pentose and glucuronate interconversions - Shewanella aestuarii
KEGG pathway saes00040
Organism: Shewanella aestuarii (Prokaryotes > Bacteria > other Gammaproteobacteria > Shewanella)
Derived from the reference map by orthology, which does not show that the pathway is active here.
Class: Metabolism > Carbohydrate metabolism

Reactions
UDP-glucose <=> UDP-glucuronate. UDP-glucose + H2O + 2 NAD+ <=> UDP-glucuronate + 2 NADH + 2 H+ (R00286, EC 1.1.1.22). Catalysed by UDPglucose 6-dehydrogenase: HBH39_11900.
D-Glucose 1-phosphate => UDP-glucose. UTP + D-Glucose 1-phosphate <=> Diphosphate + UDP-glucose (R00289, EC 2.7.7.9). Catalysed by UTP--glucose-1-phosphate uridylyltransferase: galU (HBH39_12210).
Pectate => 4-(4-Deoxy-alpha-D-gluc-4-enuronosyl)-D-galacturonate. Pectate <=> 4-(4-Deoxy-alpha-D-gluc-4-enuronosyl)-D-galacturonate + Pectate (R02361, EC 4.2.2.2). Catalysed by pectate lyase: HBH39_14925.
4-Deoxy-L-threo-hex-4-enopyranuronate <=> 5-Dehydro-4-deoxy-D-glucuronate (R13196, EC 4.2.99.25). Catalysed by unsaturated pyranuronate lyase: HBH39_14095.
D-Ribulose 5-phosphate <=> D-Xylulose 5-phosphate (R01529, EC 5.1.3.1). Catalysed by ribulose-phosphate 3-epimerase: rpe (HBH39_16170).
